# Cyanoamino acid metabolism - Intestinibacillus sp. NTUH-41-i26
KEGG pathway int00460
Organism: Intestinibacillus sp. NTUH-41-i26 (Prokaryotes > Bacteria > Clostridia > Intestinibacillus)
The steps and any description are KEGG's general ones. This genome's genes are matched to them by orthology.
Class: Metabolism > Metabolism of other amino acids

[Reactions]
L-Asparagine => L-Aspartate. L-Asparagine + H2O <=> L-Aspartate + Ammonia (R00485, EC 3.5.1.1). Catalysed by L-asparaginase: RX717_00450.
Glycine <=> L-Serine. 5,10-Methylenetetrahydrofolate + Glycine + H2O <=> Tetrahydrofolate + L-Serine (R00945, EC 2.1.2.1). Catalysed by glycine hydroxymethyltransferase: glyA (RX717_09555).
